# Purine metabolism - Pseudoalteromonas distincta
KEGG pathway pdv00230
Organism: Pseudoalteromonas distincta (Prokaryotes > Bacteria > other Gammaproteobacteria > Pseudoalteromonas)
Genes are placed on KEGG's reference pathway by orthology. The organism may not use every step.
Class: Metabolism > Nucleotide metabolism

## De novo purine biosynthesis, PRPP + glutamine => IMP (module M00048, complete in this genome)
Step 1: 5-Phospho-alpha-D-ribose 1-diphosphate + L-Glutamine => 5-Phosphoribosylamine. 5-Phosphoribosylamine + Diphosphate + L-Glutamate <=> L-Glutamine + 5-Phospho-alpha-D-ribose 1-diphosphate + H2O (R01072, EC 2.4.2.14). Catalysed by amidophosphoribosyltransferase: purF (FFU37_03680).
Step 2: 5-Phosphoribosylamine => 5'-Phosphoribosylglycinamide. ATP + 5-Phosphoribosylamine + Glycine <=> ADP + Orthophosphate + 5'-Phosphoribosylglycinamide (R04144, EC 6.3.4.13). Catalysed by phosphoribosylamine---glycine ligase: purD (FFU37_13595).
Step 3: 5'-Phosphoribosylglycinamide => 5'-Phosphoribosyl-N-formylglycinamide. 10-Formyltetrahydrofolate + 5'-Phosphoribosylglycinamide <=> Tetrahydrofolate + 5'-Phosphoribosyl-N-formylglycinamide (R04325, EC 2.1.2.2). Catalysed by phosphoribosylglycinamide formyltransferase 1: purN (FFU37_04360).
Step 4: 5'-Phosphoribosyl-N-formylglycinamide => 2-(Formamido)-N1-(5'-phosphoribosyl)acetamidine. ATP + 5'-Phosphoribosyl-N-formylglycinamide + L-Glutamine + H2O <=> ADP + Orthophosphate + 2-(Formamido)-N1-(5'-phosphoribosyl)acetamidine + L-Glutamate (R04463, EC 6.3.5.3). Catalysed by phosphoribosylformylglycinamidine synthase: purL (FFU37_11780).
Step 5: 2-(Formamido)-N1-(5'-phosphoribosyl)acetamidine => Aminoimidazole ribotide. ATP + 2-(Formamido)-N1-(5'-phosphoribosyl)acetamidine <=> ADP + Orthophosphate + Aminoimidazole ribotide (R04208, EC 6.3.3.1). Catalysed by phosphoribosylformylglycinamidine cyclo-ligase: purM (FFU37_04365).
Step 6: Aminoimidazole ribotide => 5-Carboxyamino-1-(5-phospho-D-ribosyl)imidazole. ATP + Aminoimidazole ribotide + HCO3- <=> ADP + Orthophosphate + 5-Carboxyamino-1-(5-phospho-D-ribosyl)imidazole (R07404, EC 6.3.4.18). Catalysed by 5-(carboxyamino)imidazole ribonucleotide synthase: FFU37_06840.
Step 7: 5-Carboxyamino-1-(5-phospho-D-ribosyl)imidazole <=> 1-(5-Phospho-D-ribosyl)-5-amino-4-imidazolecarboxylate (R07405, EC 5.4.99.18). Catalysed by 5-(carboxyamino)imidazole ribonucleotide mutase: purE (FFU37_06845).
Step 8: 1-(5-Phospho-D-ribosyl)-5-amino-4-imidazolecarboxylate <=> 1-(5'-Phosphoribosyl)-5-amino-4-(N-succinocarboxamide)-imidazole. ATP + 1-(5-Phospho-D-ribosyl)-5-amino-4-imidazolecarboxylate + L-Aspartate <=> ADP + Orthophosphate + 1-(5'-Phosphoribosyl)-5-amino-4-(N-succinocarboxamide)-imidazole (R04591, EC 6.3.2.6). Catalysed by phosphoribosylaminoimidazole-succinocarboxamide synthase: FFU37_13160.
Step 9: 1-(5'-Phosphoribosyl)-5-amino-4-(N-succinocarboxamide)-imidazole <=> 1-(5'-Phosphoribosyl)-5-amino-4-imidazolecarboxamide. 1-(5'-Phosphoribosyl)-5-amino-4-(N-succinocarboxamide)-imidazole <=> Fumarate + 1-(5'-Phosphoribosyl)-5-amino-4-imidazolecarboxamide (R04559, EC 4.3.2.2). Catalysed by adenylosuccinate lyase: purB (FFU37_07490).
Step 10: 1-(5'-Phosphoribosyl)-5-amino-4-imidazolecarboxamide => 1-(5'-Phosphoribosyl)-5-formamido-4-imidazolecarboxamide. 10-Formyltetrahydrofolate + 1-(5'-Phosphoribosyl)-5-amino-4-imidazolecarboxamide <=> Tetrahydrofolate + 1-(5'-Phosphoribosyl)-5-formamido-4-imidazolecarboxamide (R04560, EC 2.1.2.3). Catalysed by phosphoribosylaminoimidazolecarboxamide formyltransferase / IMP cyclohydrolase: purH (FFU37_13585).
Step 11: 1-(5'-Phosphoribosyl)-5-formamido-4-imidazolecarboxamide <=> IMP. IMP + H2O <=> 1-(5'-Phosphoribosyl)-5-formamido-4-imidazolecarboxamide (R01127, EC 3.5.4.10). Catalysed by phosphoribosylaminoimidazolecarboxamide formyltransferase / IMP cyclohydrolase: purH.

## Adenine ribonucleotide degradation, AMP => Urate (module M00958, complete in this genome)
Step 1: AMP => IMP. Reaction R00181. No gene is listed for this step.
Step 2: IMP => Inosine. IMP + H2O <=> Inosine + Orthophosphate (R01126, EC 3.1.3.5, 3.1.3.-). Catalysed by 5'/3'-nucleotidase: surE (FFU37_11475); 5'-nucleotidase / UDP-sugar diphosphatase: FFU37_10745, FFU37_19680; GMP/IMP 5'-nucleotidase: FFU37_14170.
Step 3: From the substrate of step 1: AMP => Adenosine. AMP + H2O <=> Adenosine + Orthophosphate (R00183, EC 3.1.3.5). Catalysed by 5'/3'-nucleotidase: surE; 5'-nucleotidase / UDP-sugar diphosphatase: FFU37_10745, FFU37_19680.
Step 4: Adenosine => Inosine. Adenosine + H2O <=> Inosine + Ammonia (R01560, EC 3.5.4.4). Catalysed by adenosine deaminase: FFU37_14845; purine-nucleoside/S-methyl-5'-thioadenosine phosphorylase / adenosine deaminase: pgeF (FFU37_10555).
Step 5: Inosine <=> Hypoxanthine. Inosine + Orthophosphate <=> Hypoxanthine + alpha-D-Ribose 1-phosphate (R01863, EC 2.4.2.1). Catalysed by purine-nucleoside phosphorylase: deoD (FFU37_17765); purine-nucleoside/S-methyl-5'-thioadenosine phosphorylase / adenosine deaminase: pgeF; purine/pyrimidine-nucleoside phosphorylase: FFU37_11550.
Step 6: Hypoxanthine => Xanthine. Hypoxanthine + NAD+ + H2O <=> Xanthine + NADH + H+ (R01768, EC 1.17.1.4). Catalysed by xanthine dehydrogenase small subunit: xdhA (FFU37_18645); xanthine dehydrogenase large subunit: xdhB (FFU37_18640).
Step 7: Xanthine => Urate. Xanthine + NAD+ + H2O <=> Urate + NADH + H+ (R02103, EC 1.17.1.4). Catalysed by xanthine dehydrogenase small subunit: xdhA; xanthine dehydrogenase large subunit: xdhB.

## Guanine ribonucleotide biosynthesis, IMP => GDP,GTP (module M00050, complete in this genome)
Step 1: IMP => Xanthosine 5'-phosphate. IMP + NAD+ + H2O <=> Xanthosine 5'-phosphate + NADH + H+ (R01130, EC 1.1.1.205). Catalysed by IMP dehydrogenase: guaB (FFU37_02470).
Step 2: Xanthosine 5'-phosphate => GMP. ATP + Xanthosine 5'-phosphate + Ammonia <=> AMP + Diphosphate + GMP (R01230, EC 6.3.5.2). Catalysed by GMP synthase (glutamine-hydrolysing): guaA (FFU37_02475). Alternatively: ATP + Xanthosine 5'-phosphate + L-Glutamine + H2O <=> AMP + Diphosphate + GMP + L-Glutamate (R01231, EC 6.3.5.2). Catalysed by GMP synthase (glutamine-hydrolysing): guaA.
Step 3: GMP <=> GDP. ATP + GMP <=> ADP + GDP (R00332, EC 2.7.4.8). Catalysed by guanylate kinase: FFU37_16485.
Step 4: GDP <=> GTP. ATP + GDP <=> ADP + GTP (R00330, EC 2.7.4.6). Catalysed by nucleoside-diphosphate kinase: FFU37_18210.

## Adenine ribonucleotide biosynthesis, IMP => ADP,ATP (module M00049, complete in this genome)
Step 1: IMP => N6-(1,2-Dicarboxyethyl)-AMP. GTP + IMP + L-Aspartate <=> GDP + Orthophosphate + N6-(1,2-Dicarboxyethyl)-AMP (R01135, EC 6.3.4.4). Catalysed by adenylosuccinate synthase: FFU37_13940.
Step 2: N6-(1,2-Dicarboxyethyl)-AMP => AMP. N6-(1,2-Dicarboxyethyl)-AMP <=> Fumarate + AMP (R01083, EC 4.3.2.2). Catalysed by adenylosuccinate lyase: purB.
Step 3: AMP <=> ADP. ATP + AMP <=> 2 ADP (R00127, EC 2.7.4.3). Catalysed by adenylate kinase: FFU37_08930.
Step 4: ADP <=> ATP. ATP + NDP <=> ADP + Nucleoside triphosphate (R00331, EC 2.7.4.6). Catalysed by nucleoside-diphosphate kinase: FFU37_18210.

## Deoxyribonucleotide biosynthesis, ADP/GDP/CDP/UDP => dATP/dGTP/dCTP/dUTP (module M00053, complete in this genome)
Step 1: ADP => dADP. dADP + Thioredoxin disulfide + H2O <=> Thioredoxin + ADP (R02017, EC 1.17.4.1). Catalysed by ribonucleoside-diphosphate reductase alpha chain: nrdA (FFU37_06285); ribonucleoside-diphosphate reductase beta chain: nrdB (FFU37_06280).
Step 2: dADP <=> dATP. ATP + dADP <=> ADP + dATP (R01137, EC 2.7.4.6). Catalysed by nucleoside-diphosphate kinase: FFU37_18210.
Step 3: New starting compound: GDP => dGDP. dGDP + Thioredoxin disulfide + H2O <=> GDP + Thioredoxin (R02019, EC 1.17.4.1). Catalysed by ribonucleoside-diphosphate reductase alpha chain: nrdA; ribonucleoside-diphosphate reductase beta chain: nrdB.
Step 4: dGDP <=> dGTP. ATP + dGDP <=> ADP + dGTP (R01857, EC 2.7.4.6). Catalysed by nucleoside-diphosphate kinase: FFU37_18210.
Step 5: New starting compound: CDP => dCDP. dCDP + Thioredoxin disulfide + H2O <=> Thioredoxin + CDP (R02024, EC 1.17.4.1). Catalysed by ribonucleoside-diphosphate reductase alpha chain: nrdA; ribonucleoside-diphosphate reductase beta chain: nrdB.
Step 6: dCDP => dCTP. ATP + dCDP <=> ADP + dCTP (R02326, EC 2.7.4.6). Catalysed by nucleoside-diphosphate kinase: FFU37_18210.
Step 7: New starting compound: UDP => dUDP. dUDP + Thioredoxin disulfide + H2O <=> Thioredoxin + UDP (R02018, EC 1.17.4.1). Catalysed by ribonucleoside-diphosphate reductase alpha chain: nrdA; ribonucleoside-diphosphate reductase beta chain: nrdB.
Step 8: dUDP => dUTP. ATP + dUDP <=> ADP + dUTP (R02331, EC 2.7.4.6). Catalysed by nucleoside-diphosphate kinase: FFU37_18210.

## Guanine ribonucleotide degradation, GMP => Urate (module M00959, complete in this genome)
Step 1: GMP => Guanosine. GMP + H2O <=> Guanosine + Orthophosphate (R01227, EC 3.1.3.5, 3.1.3.-). Catalysed by 5'/3'-nucleotidase: surE; 5'-nucleotidase / UDP-sugar diphosphatase: FFU37_10745, FFU37_19680; GMP/IMP 5'-nucleotidase: FFU37_14170.
Step 2: Guanosine <=> Guanine. Guanosine + Orthophosphate <=> Guanine + alpha-D-Ribose 1-phosphate (R02147, EC 2.4.2.1). Catalysed by purine-nucleoside phosphorylase: deoD; purine-nucleoside/S-methyl-5'-thioadenosine phosphorylase / adenosine deaminase: pgeF; purine/pyrimidine-nucleoside phosphorylase: FFU37_11550.
Step 3: Guanine => Xanthine. Guanine + H2O <=> Xanthine + Ammonia (R01676, EC 3.5.4.3). Catalysed by guanine deaminase: guaD (FFU37_18620).
Step 4: Xanthine => Urate. Reaction R02103 (xdhA, xdhB), as in step 7 of module M00958.

## Purine degradation, xanthine => urea (module M00546, partly present)
Step 1: Xanthine => Urate. Reaction R02103 (xdhA, xdhB), as in step 7 of module M00958.
Step 2: Urate => 5-Hydroxyisourate. Reaction R02106 or R09514. No gene is listed for this step.
Step 3: 5-Hydroxyisourate => 5-Hydroxy-2-oxo-4-ureido-2,5-dihydro-1H-imidazole-5-carboxylate. 5-Hydroxyisourate + H2O <=> 5-Hydroxy-2-oxo-4-ureido-2,5-dihydro-1H-imidazole-5-carboxylate (R06601, EC 3.5.2.17). Catalysed by 5-hydroxyisourate hydrolase: uraH (FFU37_18625).
Step 4: 5-Hydroxy-2-oxo-4-ureido-2,5-dihydro-1H-imidazole-5-carboxylate => (S)-Allantoin. 5-Hydroxy-2-oxo-4-ureido-2,5-dihydro-1H-imidazole-5-carboxylate <=> (S)-Allantoin + CO2 (R06604, EC 4.1.1.97). Catalysed by 2-oxo-4-hydroxy-4-carboxy-5-ureidoimidazoline decarboxylase: uraD (FFU37_18630).
Step 5: (S)-Allantoin <=> Allantoate. (S)-Allantoin + H2O <=> Allantoate (R02425, EC 3.5.2.5). Catalysed by allantoinase: puuE (FFU37_18610).
Step 6: Allantoate <=> Urea. Reaction R02422. No gene is listed for this step.

## Further reactions
  D-Ribose 5-phosphate => 5-Phospho-alpha-D-ribose 1-diphosphate. ATP + D-Ribose 5-phosphate <=> AMP + 5-Phospho-alpha-D-ribose 1-diphosphate (R01049, EC 2.7.6.1). Catalysed by ribose-phosphate pyrophosphokinase: FFU37_09785.
  1-(5'-Phosphoribosyl)-5-amino-4-imidazolecarboxamide <=> 5-Amino-4-imidazolecarboxyamide. 1-(5'-Phosphoribosyl)-5-amino-4-imidazolecarboxamide + Diphosphate <=> 5-Amino-4-imidazolecarboxyamide + 5-Phospho-alpha-D-ribose 1-diphosphate (R04378, EC 2.4.2.7). Catalysed by adenine phosphoribosyltransferase: FFU37_08965.
  AMP => Adenine. AMP + H2O <=> Adenine + D-Ribose 5-phosphate (R00182, EC 3.2.2.4). Catalysed by pyrimidine/purine-5'-nucleotide nucleosidase: FFU37_16910.
  Adenine <=> Deoxyadenosine. Deoxyadenosine + Orthophosphate <=> Adenine + 2-Deoxy-D-ribose 1-phosphate (R02557, EC 2.4.2.1). Catalysed by purine-nucleoside phosphorylase: deoD.
  dAMP <=> dADP. ATP + dAMP <=> ADP + dADP (R01547, EC 2.7.4.3). Catalysed by adenylate kinase: FFU37_08930.
  dAMP <=> Deoxyadenosine. dAMP + H2O <=> Deoxyadenosine + Orthophosphate (R02088, EC 3.1.3.5). Catalysed by 5'/3'-nucleotidase: surE; 5'-nucleotidase / UDP-sugar diphosphatase: FFU37_10745, FFU37_19680.
  Deoxyadenosine => Deoxyinosine. Deoxyadenosine + H2O <=> Deoxyinosine + Ammonia (R02556, EC 3.5.4.4). Catalysed by adenosine deaminase: FFU37_14845.
  Deoxyinosine <=> Hypoxanthine. Deoxyinosine + Orthophosphate <=> Hypoxanthine + 2-Deoxy-D-ribose 1-phosphate (R02748, EC 2.4.2.1). Catalysed by purine-nucleoside phosphorylase: deoD.
  AMP <=> Adenine. AMP + Diphosphate <=> Adenine + 5-Phospho-alpha-D-ribose 1-diphosphate (R00190, EC 2.4.2.7). Catalysed by adenine phosphoribosyltransferase: FFU37_08965.
  Inosine <=> IMP. ATP + Inosine <=> ADP + IMP (R01131, EC 2.7.1.73). Catalysed by inosine kinase: FFU37_11795.
  Adenosine <=> Adenine. Adenosine + Orthophosphate <=> Adenine + alpha-D-Ribose 1-phosphate (R01561, EC 2.4.2.1). Catalysed by purine-nucleoside phosphorylase: deoD; purine-nucleoside/S-methyl-5'-thioadenosine phosphorylase / adenosine deaminase: pgeF; purine/pyrimidine-nucleoside phosphorylase: FFU37_11550.
  Xanthosine 5'-phosphate => Xanthosine. Xanthosine 5'-phosphate + H2O <=> Xanthosine + Orthophosphate (R02719, EC 3.1.3.5). Catalysed by 5'/3'-nucleotidase: surE; 5'-nucleotidase / UDP-sugar diphosphatase: FFU37_10745, FFU37_19680.
  Xanthosine <=> Xanthine. Xanthosine + Orthophosphate <=> Xanthine + alpha-D-Ribose 1-phosphate (R02297, EC 2.4.2.1). Catalysed by purine-nucleoside phosphorylase: deoD; purine/pyrimidine-nucleoside phosphorylase: FFU37_11550.
  Allantoate => (S)-Ureidoglycine. Allantoate + H2O <=> (S)-Ureidoglycine + Ammonia + CO2 (R02423, EC 3.5.3.9). Catalysed by allantoate deiminase: FFU37_18810.
  Oxamate => Oxalate + Ammonia. Oxamate + H2O <=> Oxalate + Ammonia (R11617, EC 3.5.1.126). Catalysed by oxamate amidohydrolase: FFU37_18825.
  (S)-Ureidoglycine => Glycine + Oxalureate. (S)-Ureidoglycine + Glyoxylate <=> Glycine + Oxalureate (R10908, EC 2.6.1.112). Catalysed by (S)-ureidoglycine---glyoxylate transaminase: FFU37_18815.
  P1,P4-Bis(5'-adenosyl)tetraphosphate => ADP. P1,P4-Bis(5'-adenosyl)tetraphosphate + H2O <=> 2 ADP (R00125, EC 3.6.1.41). Catalysed by bis(5'-nucleosyl)-tetraphosphatase (symmetrical): FFU37_01145.
  ATP => AMP. ATP + H2O <=> AMP + Diphosphate (R00087, EC 3.6.1.9). Catalysed by nucleoside triphosphate diphosphatase: mazG (FFU37_02865).
  ATP => 3',5'-Cyclic AMP. ATP <=> 3',5'-Cyclic AMP + Diphosphate (R00089, EC 4.6.1.1). Catalysed by adenylate cyclase: FFU37_00900.
  3',5'-Cyclic AMP => AMP. 3',5'-Cyclic AMP + H2O <=> AMP (R00191, EC 3.1.4.53). Catalysed by 3',5'-cyclic-AMP phosphodiesterase: FFU37_12905.
  GMP <=> Guanosine. ATP + Guanosine <=> ADP + GMP (R01228, EC 2.7.1.73). Catalysed by inosine kinase: FFU37_11795.
  dGTP => dGMP. dGTP + H2O <=> dGMP + Diphosphate (R01855, EC 3.6.1.-). Catalysed by XTP/dITP diphosphohydrolase: FFU37_13000.
  dGMP <=> Deoxyguanosine. dGMP + H2O <=> Deoxyguanosine + Orthophosphate (R01968, EC 3.1.3.5). Catalysed by 5'/3'-nucleotidase: surE; 5'-nucleotidase / UDP-sugar diphosphatase: FFU37_10745, FFU37_19680.
  dGMP <=> dGDP. ATP + dGMP <=> ADP + dGDP (R02090, EC 2.7.4.8). Catalysed by guanylate kinase: FFU37_16485.
  N6-Succino-2-amino-2'-deoxyadenylate => dZMP. N6-Succino-2-amino-2'-deoxyadenylate <=> dZMP + Fumarate (R12851, EC 4.3.2.2). Catalysed by adenylosuccinate lyase: purB.
  dZMP => dZDP. dZMP + ATP <=> dZDP + ADP (R12852, EC 2.7.4.8). Catalysed by guanylate kinase: FFU37_16485.
  dZDP => dZTP. dZDP + ATP <=> dZTP + ADP (R12853, EC 2.7.4.6). Catalysed by nucleoside-diphosphate kinase: FFU37_18210.
  Deoxyguanosine <=> Guanine. Deoxyguanosine + Orthophosphate <=> Guanine + 2-Deoxy-D-ribose 1-phosphate (R01969, EC 2.4.2.1). Catalysed by purine-nucleoside phosphorylase: deoD.
  dGTP => Deoxyguanosine. dGTP + H2O <=> Deoxyguanosine + Triphosphate (R01856, EC 3.1.5.1). Catalysed by dGTPase: FFU37_08240, FFU37_17610.
  GTP => GMP. GTP + H2O <=> GMP + Diphosphate (R00426, EC 3.6.1.9). Catalysed by nucleoside triphosphate diphosphatase: mazG.
  GTP => Guanosine 3'-diphosphate 5'-triphosphate. ATP + GTP <=> AMP + Guanosine 3'-diphosphate 5'-triphosphate (R00429, EC 2.7.6.5). Catalysed by GTP pyrophosphokinase: relA (FFU37_02860); GTP diphosphokinase / guanosine-3',5'-bis(diphosphate) 3'-diphosphatase: spoT (FFU37_16475); GTP pyrophosphokinase: FFU37_08450.
  Guanosine 3'-diphosphate 5'-triphosphate <=> Guanosine 3',5'-bis(diphosphate). Guanosine 3'-diphosphate 5'-triphosphate + H2O <=> Guanosine 3',5'-bis(diphosphate) + Orthophosphate (R03409, EC 3.6.1.11, 3.6.1.40). Catalysed by exopolyphosphatase / guanosine-5'-triphosphate,3'-diphosphate pyrophosphatase: gppA (FFU37_14760).
  Guanosine 3',5'-bis(diphosphate) <=> GDP. Guanosine 3',5'-bis(diphosphate) + H2O <=> GDP + Diphosphate (R00336, EC 3.1.7.2). Catalysed by GTP diphosphokinase / guanosine-3',5'-bis(diphosphate) 3'-diphosphatase: spoT.
  GTP => 3',5'-Cyclic GMP. GTP <=> 3',5'-Cyclic GMP + Diphosphate (R00434, EC 4.6.1.1). Catalysed by adenylate cyclase: FFU37_00900.
  ITP => IDP. ITP + H2O <=> IDP + Orthophosphate (R00719, EC 3.6.1.73). Catalysed by inosine/xanthosine triphosphatase: yjjX (FFU37_01780).
  IDP <=> ITP. ATP + IDP <=> ADP + ITP (R00722, EC 2.7.4.6). Catalysed by nucleoside-diphosphate kinase: FFU37_18210.
  ITP => IMP. ITP + H2O <=> IMP + Diphosphate (R00720, EC 3.6.1.66). Catalysed by XTP/dITP diphosphohydrolase: FFU37_13000; nucleoside triphosphate diphosphatase: mazG.
  ADP-ribose => D-Ribose 5-phosphate. ADP-ribose + H2O <=> AMP + D-Ribose 5-phosphate (R01054, EC 3.6.1.13, 3.6.1.-). Catalysed by ADP-ribose diphosphatase: FFU37_12915; ADP compounds hydrolase: nudE (FFU37_14165).
  alpha-D-Ribose 1-phosphate <=> D-Ribose 5-phosphate (R01057, EC 5.4.2.2, 5.4.2.7). Catalysed by phosphoglucomutase: FFU37_07185; phosphopentomutase: FFU37_17760.
  XTP => Xanthosine 5'-phosphate. XTP + H2O <=> Xanthosine 5'-phosphate + Diphosphate (R02720, EC 3.6.1.66). Catalysed by XTP/dITP diphosphohydrolase: FFU37_13000.
  dIDP <=> dITP. ATP + dIDP <=> ADP + dITP (R03530, EC 2.7.4.6). Catalysed by nucleoside-diphosphate kinase: FFU37_18210.
  dITP => 2'-Deoxyinosine 5'-phosphate. dITP + H2O <=> 2'-Deoxyinosine 5'-phosphate + Diphosphate (R03531, EC 3.6.1.66). Catalysed by XTP/dITP diphosphohydrolase: FFU37_13000.
  3'-AMP => Adenosine. 3'-AMP + H2O <=> Adenosine + Orthophosphate (R01562, EC 3.1.3.6). Catalysed by 5'/3'-nucleotidase: surE.
  Guanosine 3'-phosphate => Guanosine. Guanosine 3'-phosphate + H2O <=> Guanosine + Orthophosphate (R02148, EC 3.1.3.6). Catalysed by 5'/3'-nucleotidase: surE.
  Sulfate => Adenylyl sulfate. ATP + Sulfate <=> Diphosphate + Adenylyl sulfate (R00529, EC 2.7.7.4). Catalysed by sulfate adenylyltransferase subunit 1: cysN (FFU37_16725); sulfate adenylyltransferase subunit 2: cysD (FFU37_16730).
  Adenylyl sulfate => 3'-Phosphoadenylyl sulfate. ATP + Adenylyl sulfate <=> ADP + 3'-Phosphoadenylyl sulfate (R00509, EC 2.7.1.25). Catalysed by adenylylsulfate kinase: cysC (FFU37_16715).

## Modules complete in this genome
  De novo purine biosynthesis, PRPP + glutamine => IMP (M00048)
  Adenine ribonucleotide biosynthesis, IMP => ADP,ATP (M00049)
  Guanine ribonucleotide biosynthesis, IMP => GDP,GTP (M00050)
  Deoxyribonucleotide biosynthesis, ADP/GDP/CDP/UDP => dATP/dGTP/dCTP/dUTP (M00053)
  PRPP biosynthesis, ribose-5P => PRPP (M00005)
  Guanine ribonucleotide degradation, GMP => Urate (M00959)
  Adenine ribonucleotide degradation, AMP => Urate (M00958)
